Gut microbiome atlas model msp_0587: Pentose and glucuronate interconversions
Organism: unclassified Fusobacterium (metagenomic species pangenome msp_0587)
10 reactions.
The model file names no subsystems; reactions are grouped by the subsystem or pathway that their identifiers have in BiGG, VMH, KEGG or MetaCyc, so a group may be only a fragment of its pathway.

1. 2,5-dioxopentanoate:NADP+ 5-oxidoreductase, EC 1.2.1.26
   H2O + NADP + 2,5-Dioxopentanoate → NADPH + 2-Oxoglutarate + 2 H+  (cytosol)

2. UDPglucose:NAD+ oxidoreductase, EC 1.1.1.22
   H2O + 2 NAD + UDP-glucose → 2 NADH + 3 H+ + UDPglucuronate  (cytosol)

3. D-xylose:NADP+ 1-oxidoreductase, EC 1.1.1.179
   NADP + Xylose ⇌ NADPH + H+ + D-Xylonolactone  (cytosol)

4. D-Altronate hydro-lyase, EC 4.2.1.7
   D-Altronate → H2O + 2-keto-3-deoxygluconate  (cytosol)

5. ATP:D-xylulose 5-phosphotransferase, EC 2.7.1.17
   ATP + D-Lyxulose → ADP + D-Xylulose5-phosphate  (cytosol)

6. L-Arabitol:NAD+ 1-oxidoreductase, EC 1.1.1.21
   NADH + H+ + L-Arabinose → NAD + L-Lyxitol  (cytosol)

7. L-Arabitol:NADP+ 1-oxidoreductase, EC 1.1.1.21
   NADPH + H+ + L-Arabinose → NADP + L-Lyxitol  (cytosol)

8. 5-Dehydro-4-deoxy-D-glucuronate ketol-isomerase, EC 5.3.1.17
   5-Dehydro-4-deoxy-D-glucuronate ⇌ 2,5-Diketo-3-deoxy-D-gluconate  (cytosol)

9. 2-Dehydro-3-deoxy-D-gluconate:NAD+ 5-oxidoreductase, EC 1.1.1.125, 1.1.1.127
   NADH + H+ + 2,5-Diketo-3-deoxy-D-gluconate → NAD + 2-keto-3-deoxygluconate  (cytosol)

10. rxn05122, EC 3.2.1.67
   H2O + Digalacturonate → 2 D-Galacturonate  (cytosol)